MapMan bin: Phytohormone action > auxin > biosynthesis > indole-3-pyruvic acid (IPyA) pathway
Species: Digitaria exilis
Database: MapMan bin assignment (PLAZA 5.0)
Identifier: 11.2.1.1
Parent bin: Phytohormone action > auxin > biosynthesis
Child terms with annotated genes: Phytohormone action > auxin > biosynthesis > indole-3-pyruvic acid (IPyA) pathway > tryptophan aminotransferase (6); Phytohormone action > auxin > biosynthesis > indole-3-pyruvic acid (IPyA) pathway > flavin-dependent monooxygenase (YUCCA) (24)

Phytohormone action > auxin > biosynthesis > indole-3-pyruvic acid (IPyA) pathway > tryptophan aminotransferase (6):
- Dexi3A01G0012830
- Dexi3A01G0012840
- Dexi3B01G0013110
- Dexi3B01G0013120
- Dexi5B01G0005370
- DexiUA01G0020700

Phytohormone action > auxin > biosynthesis > indole-3-pyruvic acid (IPyA) pathway > flavin-dependent monooxygenase (YUCCA) (24):
- Dexi2A01G0011020
- Dexi2B01G0010350
- Dexi3A01G0005080
- Dexi3A01G0030960
- Dexi3B01G0032420
- Dexi5A01G0001210
- Dexi5A01G0001220
- Dexi5A01G0012630
- Dexi5A01G0021680
- Dexi5A01G0026000
- Dexi5B01G0001230
- Dexi5B01G0012950
- Dexi5B01G0021730
- Dexi5B01G0026290
- Dexi7B01G0001270
- Dexi8A01G0008960
- Dexi8A01G0016080
- Dexi8A01G0016280
- Dexi8B01G0007830
- Dexi8B01G0014470
- Dexi8B01G0014520
- Dexi9A01G0046340
- Dexi9B01G0045720
- DexiUA01G0001520
